L-valine biosynthesis in [Clostridium] cellulosi

Class: Amino-acid biosynthesis. Proteins placed by automatic annotation (unreviewed entries).

Sub-pathway: L-valine from pyruvate
Step 1 of 4: acetolactate synthase (EC 2.2.1.6). Genes: CCDG5_1119 (A0A078KKM8), ilvB (CCDG5_1111, A0A078KP41)
  2 pyruvate + H(+) = (2S)-2-acetolactate + CO2 [RHEA:25249]
Step 2 of 4: ketol-acid reductoisomerase (NADP(+)) (EC 1.1.1.86); ketol-acid reductoisomerase [NAD(P)(+)] (EC 1.1.1.383). Genes: ilvC (CCDG5_1118, A0A078KST5)
  (2R)-2,3-dihydroxy-3-methylbutanoate + NADP(+) = (2S)-2-acetolactate + NADPH + H(+) [RHEA:22068]
  (2R,3R)-2,3-dihydroxy-3-methylpentanoate + NADP(+) = (S)-2-ethyl-2-hydroxy-3-oxobutanoate + NADPH + H(+) [RHEA:13493]
Step 3 of 4: dihydroxy-acid dehydratase (EC 4.2.1.9). Genes: ilvD (CCDG5_1112, A0A078KSY3)
  (2R,3R)-2,3-dihydroxy-3-methylpentanoate = (S)-3-methyl-2-oxopentanoate + H2O [RHEA:27694]
  (2R)-2,3-dihydroxy-3-methylbutanoate = 3-methyl-2-oxobutanoate + H2O [RHEA:24809]
Step 4 of 4: branched-chain-amino-acid transaminase (EC 2.6.1.42). Genes: ilvE (CCDG5_0879, A0A078KSA9)
  L-leucine + 2-oxoglutarate = 4-methyl-2-oxopentanoate + L-glutamate [RHEA:18321]
  L-isoleucine + 2-oxoglutarate = (S)-3-methyl-2-oxopentanoate + L-glutamate [RHEA:24801]
  L-valine + 2-oxoglutarate = 3-methyl-2-oxobutanoate + L-glutamate [RHEA:24813]
